EMBL GEMs Shewanella japonica KCTC 22435, a genome-scale metabolic model of Shewanella japonica KCTC 22435: subsystems with one or two reactions
The model file names no subsystems; reactions are grouped by the subsystem or pathway that their identifiers have in BiGG, VMH, KEGG or MetaCyc, so a group may be only a fragment of its pathway.

Urea cycle and metabolism of amino groups
1. 4-Aminobutyraldehyde:NAD+ oxidoreductase, EC 1.2.1.3
   4-Aminobutanal + H2O + NADP+ -> 4-Aminobutanoate + 2 H+ + NADPH  (cytosol)
   Genes: WP_080915752.1

Fatty Acid Degradation
1. Acyl-CoA dehydrogenase (butanoyl-CoA), EC 1.3.99.2
   Crotonoyl-CoA + H+ + NADH -> Butanoyl-CoA + NAD+  (cytosol)
   Genes: WP_080915374.1
2. Acyl-CoA dehydrogenase (hexanoyl-CoA), EC 1.3.1.44
   H+ + Trans-Hex-2-enoyl-CoA + NADH -> Hexanoyl-CoA (n-C6:0CoA) + NAD+  (cytosol)
   Genes: WP_080915374.1 or WP_080915574.1

Vitamins and Cofactor Biosynthesis
1. Acyl Carrier Protein Synthase, EC 3.6.1.-
   CoA + H2O -> 2 H+ + Pantetheine 4'-phosphate + Adenosine 3',5'-bisphosphate  (cytosol)
   Genes: WP_055024608.1
2. Protoporphyrinogen oxidase (anaerobic, menaquinone)
   3 Menaquinone 8 + Protoporphyrinogen IX -> 3 Menaquinol 8 + Protoporphyrin  (cytosol)
   Genes: WP_080914498.1

Propanoate metabolism
1. Acetyl-CoA synthase (propionate), EC 6.2.1.17
   ATP + CoA + Propionate (n-C3:0) -> AMP + Propanoyl-CoA + Diphosphate  (cytosol)
   Genes: WP_080916191.1
2. (S)-Methylmalonate semialdehyde:NAD+ oxidoreductase (CoA-propanoylating), EC 1.2.1.27
   CoA + NAD+ + (S)-Methylmalonate semialdehyde -> CO2 + NADH + Propanoyl-CoA  (cytosol)
   Genes: WP_080915373.1

Coenzymes and prosthetic groups
1. 4 amino 5 hydroxymethyl 2 methylpyrimidine synthetase
   5-amino-1-(5-phospho-D-ribosyl)imidazole + H2O -> 4-Amino-5-hydroxymethyl-2-methylpyrimidine + Glycolaldehyde + 0.5 O2 + Phosphate  (cytosol)

Glycerolipid metabolism
1. Alcohol dehydrogenase  glycerol  NADP, EC 1.1.1.72
   D-Glyceraldehyde + H+ + NADPH -> Glycerol + NADP+  (cytosol)
   Genes: WP_080916609.1
2. D-Glyceraldehyde dehydrogenase, EC 1.2.1.3
   D-Glyceraldehyde + H2O + NAD+ -> (R)-Glycerate + 2 H+ + NADH  (cytosol)
   Genes: WP_080915645.1 or WP_080915752.1

Redox Metabolism
1. Aldehyde dehydrogenase  formaldehyde  NAD, EC 1.2.1.46
   Formaldehyde + H2O + NAD+ -> Formate + 2 H+ + NADH  (cytosol)
   Genes: WP_080915645.1

Starch metabolism
1. Amylose hydrolysis by alpha-1,4-amylase
   199 H2O + Amylose (n=300 repeat units, alpha-1,4-glc) -> 100 D-Glucose + 100 Maltose  (extracellular space)
   Genes: WP_080915825.1

Alanine, aspartate and glutamate metabolism
1. Aspartate 4-decarboxylase, EC 4.1.1.12
   L-Aspartate + H+ -> L-Alanine + CO2  (cytosol)
   Genes: WP_080915042.1
2. Serine-pyruvate aminotransferase, EC 2.6.1.51
   Pyruvate + L-Serine <-> L-Alanine + Hydroxypyruvate  (cytosol)
   Genes: WP_080917002.1

Glycine, serine and threonine metabolism
1. Betaine-aldehyde dehydrogenase, EC 1.2.1.8
   Betaine aldehyde + H2O + NAD+ -> Glycine betaine + 2 H+ + NADH  (cytosol)
   Genes: WP_080915645.1
2. SER AL, EC 4.3.1.19
   L-Serine -> H+ + Pyruvate + Ammonia  (cytosol)
   Genes: WP_080917004.1

Starch and sucrose metabolism
1. Beta-glucosidase, EC 3.2.1.74
   H2O + Cellobiose -> 2 D-Glucose  (cytosol)
   Genes: WP_080915349.1
2. Alpha glucosidase, EC 3.2.1.20
   H2O + Maltose -> 2 D-Glucose  (cytosol)
   Genes: WP_080915823.1

Cellulose Metabolism
1. Cellobiose phosphorylase, EC 2.4.1.20
   Phosphate + Cellobiose <-> D-Glucose 1-phosphate + D-Glucose  (cytosol)
   Genes: WP_080917420.1

Other Amino Acid Metabolism
1. Choline dehydrogenase, EC 1.1.1.1
   Choline + NAD+ -> Betaine aldehyde + H+ + NADH  (cytosol)
   Genes: WP_080915667.1 or WP_080916232.1 or WP_080916783.1

Alternate Carbon and Nitrogen source, Amines and Polyamines Metabolism
1. CHOLINE-SULFATASE-RXN, EC 3.1.6.6
   H2O + Choline sulfate -> Choline + H+ + Sulfate  (cytosol)
   Genes: WP_080915636.1

Nucleotide Metabolism
1. CMP deaminase, EC 3.5.4.12
   CMP + H+ + H2O -> Ammonium + UMP  (cytosol)
   Genes: WP_055024142.1
2. 5-Methylcytosine aminohydrolase, EC 3.5.4.1
   H+ + H2O + 5-Methylcytosine <-> Ammonium + Thymine  (cytosol)
   Genes: WP_080916297.1

Pyrimidine metabolism
1. DCMP deaminase, EC 3.5.4.12
   DCMP + H+ + H2O <-> DUMP + Ammonium  (cytosol)
   Genes: WP_055024142.1

Riboflavin metabolism
1. GTP cyclohydrolase II
   GTP + 3 H2O -> Formate + 2 H+ + Diphosphate + 2 5 Diamino 6 hydroxy 4 5 phosphoribosylamino pyrimidine  (cytosol)
   Genes: WP_055023756.1 or WP_055024678.1
2. Diaminohydroxyphosphoribosylaminopyrimidine deaminase
   H+ + H2O + 2 5 Diamino 6 hydroxy 4 5 phosphoribosylamino pyrimidine -> 5-Amino-6-(5'-phosphoribosylamino)uracil + Ammonium  (cytosol)
   Genes: WP_080916369.1

Tetrahydrobiopterin
1. 6,7-dihydropteridine reductase, EC 1.5.1.34
   H+ + NADH + 6,7-Dihydrobiopterin -> NAD+ + Tetrahydrobiopterin  (cytosol)
   Genes: WP_055024816.1

Valine, leucine and isoleucine degradation
1. 3-hydroxyacyl-CoA dehydratase (3-hydroxyisobutyryl-CoA) (mitochondria), EC 4.2.1.17
   H2O + 2-Methylprop-2-enoyl-CoA -> (S)-3-Hydroxyisobutyryl-CoA  (cytosol)

Fatty acid activation
1. Fatty acid  CoA ligase  hexadecanoate, EC 6.2.1.3
   ATP + CoA + Hexadecanoate (n-C16:0) -> AMP + Palmitoyl-CoA (n-C16:0CoA) + Diphosphate  (cytosol)
   Genes: WP_080914686.1 or WP_080915396.1 or WP_080917236.1

Fructose and mannose metabolism
1. D Fructose 1 phosphate D glyceraldehyde 3 phosphate lyase, EC 4.1.2.13
   D-Fructose 1-phosphate <-> Dihydroxyacetone phosphate + D-Glyceraldehyde  (cytosol)
2. D sorbitol dehydrogenase  D fructose producing, EC 1.1.1.15
   NAD+ + D-Sorbitol -> D-Fructose + H+ + NADH  (cytosol)
   Genes: WP_080915741.1

Methane metabolism
1. Formate dehydrogenase, EC 1.2.1.2
   Formate + NAD+ -> CO2 + NADH  (cytosol)
   Genes: WP_055024160.1 and WP_080915829.1

Wood Ljungadhl Pathway
1. Formate Dehydrogenase(Ferredoxin dependent)
   CO2 + H+ + Ferredoxin (reduced form 4:2) -> Formate + Ferredoxin (oxidized form 4:2)  (cytosol)
   Genes: WP_080916748.1
2. 5,10-methylenetetrahydrofolate reductase (Ferredoxin) Electron bifurcating
   H+ + 5,10-Methylenetetrahydrofolate + 2 NADH + Ferredoxin (oxidized form 4:2) <-> 5-Methyltetrahydrofolate + 2 NAD+ + Ferredoxin (reduced form 4:2)  (cytosol)

Iron uptake and metabolism
1. Flavodoxin reductase (NADPH)
   2 Flavodoxin semi oxidized + NADPH -> 2 Flavodoxin reduced + H+ + NADP+  (cytosol)
   Genes: WP_080914937.1 and WP_080915673.1

Photosynthesis
1. Ferredoxin---NADP+ reductase, EC 1.18.1.2
   H+ + NADP+ + 2 Reduced ferredoxin <-> NADPH + 2 Oxidized ferredoxin  (cytosol)

TCA cycle
1. FRD5, EC 1.3.99.1
   Fumarate + Menaquinol 6 -> Succinate + Menaquinone 6  (cytosol)
   Genes: WP_055023588.1 and WP_080916969.1 and WP_080916971.1
2. Pyruvate dehydrogenase (dihydrolipoamide dehydrogenase) reversible, EC 1.8.1.4
   NAD+ + Dihydrolipoamide -> H+ + NADH + Lipoamide  (cytosol)

Galactose metabolism
1. Beta-glucuronidase (tryptophanyl)
   H2O + Tryptophanyl-beta-D-glucuronide -> D-Glucuronate + H+ + L-Tryptophan  (cytosol)
2. Glucuronosyltransferase (tryptophanyl)
   L-Tryptophan + UDP-D-glucuronate <-> UDP + Tryptophanyl-beta-D-glucuronide  (cytosol)

Glyoxylate and dicarboxylate metabolism
1. Glycolate oxidase, EC 1.1.3.15
   Glycolate + O2 -> Glyoxylate + Hydrogen peroxide  (cytosol)
   Genes: WP_080915878.1
2. Glyoxylate oxidase
   Glyoxylate + H2O + NAD+ -> 2 H+ + NADH + Oxalate  (cytosol)
   Genes: WP_080915645.1 or WP_080915752.1

Glycogen Metabolism
1. Glycogen hydrolysis by samylases
   1124 H2O + Glycogen (n=1500 repeat units) (glc alpha 1,4/6 glc) -> 750 D-Glucose + 375 Maltose  (extracellular space)
   Genes: WP_080915825.1

Calvin cycle/Pentose phosphate pathway
1. Glyoxalase I; Ni-dependent, EC 4.4.1.5
   (R)-S-Lactoylglutathione <-> Reduced glutathione + Methylglyoxal  (cytosol)
   Genes: WP_080915596.1

Glutathione metabolism
1. Glutathione peridoxase, EC 1.11.1.9
   2 Reduced glutathione + Hydrogen peroxide -> Oxidized glutathione + 2 H2O  (cytosol)
   Genes: WP_055026044.1 or WP_055026339.1

Butanoate metabolism
1. HCO3 equilibration reaction, EC 4.2.1.1
   CO2 + H2O <-> H+ + Bicarbonate  (cytosol)
   Genes: WP_055025998.1 (can also be spontaneous)

Tyrosine metabolism
1. 2-hydroxyhepta-2,4-diene-1,7-dioate isomerase
   2-Hydroxyhepta-2-4-dienedioate <-> 2-Oxohept-3-ene-1,7-dioate  (cytosol)
   Genes: WP_080915289.1
2. 2-oxo-hept-3-ene-1,7-dioate hydratase, EC 4.2.1.-
   H2O + 2-Oxohept-3-ene-1,7-dioate -> 2,4-Dihydroxyhept-2-enedioate  (cytosol)

Terpenoid backbone biosynthesis
1. Hydroxymethylglutaryl-CoA lyase, EC 4.1.3.4
   Hydroxymethylglutaryl CoA -> Acetoacetate + Acetyl-CoA  (cytosol)
   Genes: WP_080916194.1

Respiratory chain
1. HYDA1
   2 H+ [cytosol] + H2 [extracellular space] + Menaquinone 6 [cytosol] -> 2 H+ [extracellular space] + Menaquinol 6 [cytosol]
   Genes: WP_055023972.1 and WP_065108119.1 and WP_080915683.1 and WP_080915684.1

Citrate cycle (TCA cycle)
1. Isocitrate dehydrogenase (NAD), EC 1.1.1.41
   Isocitrate + NAD+ <-> 2-Oxoglutarate + CO2 + NADH  (cytosol)
   Genes: WP_055024975.1

Central Metabolism
1. Inositol 2-dehydrogenase, EC 1.1.1.18
   Myo-Inositol + NAD+ -> H+ + NADH + 2-Inosose  (cytosol)
   Genes: WP_080915561.1
2. 3-oxoacid CoA-transferase (Succinyl-CoA: acetoacetate), EC 2.8.3.5
   Acetoacetate + Succinyl-CoA -> Acetoacetyl-CoA + Succinate  (cytosol)
   Genes: WP_055026069.1 or WP_080916195.1 or (WP_055026069.1 and WP_080916195.1)

Channel-type facilitator
1. Potassium transport out via proton antiport
   Potassium [cytosol] + H+ [extracellular space] -> H+ [cytosol] + Potassium [extracellular space]
   Genes: WP_055022568.1 or WP_065109879.1 or WP_080914963.1 or WP_080914964.1

Laminarine Metabolism
1. Laminarinase (extracellular)
   14 H2O + Laminarin (n=30 repeat units, beta -1,3 glc) -> 15 Laminaribiose  (extracellular space)
   Genes: WP_080915357.1

Polyprenyl Metabolism
1. 2C-methyl-D-erythritol 2,4 cyclodiphosphate dehydratase
   2-C-methyl-D-erythritol 2,4-cyclodiphosphate + H+ -> 1-hydroxy-2-methyl-2-(E)-butenyl 4-diphosphate + H2O  (cytosol)
   Genes: WP_080916304.1

Inositol phosphate metabolism
1. Myo Inositol 1 phosphate synthase, EC 5.5.1.4
   D-Glucose 6-phosphate -> 1D-myo-Inositol 1-phosphate  (cytosol)

Other
1. Ammomnium proton dissociation
   H+ + Ammonia <-> Ammonium  (cytosol)
   Genes: none (spontaneous)

Biomass and maintenance functions
1. Nucleoside-triphosphatase (ATP), EC 3.6.4.9
   ATP + H2O -> ADP + H+ + Phosphate  (cytosol)
   Genes: WP_080916052.1 or WP_080916408.1 or WP_080916812.1
2. ATP maintenance requirement, EC 3.6.1.15, 3.6.1.3, 3.6.1.5
   ATP + H2O -> ADP + H+ + Phosphate  (cytosol)
   Genes: none (spontaneous)

Nitrite metabolism
1. NTRARz
   Nitrate + Reduced thioredoxin -> H2O + Nitrite + Oxidized thioredoxin  (cytosol)
   Genes: WP_055023799.1

Aromatic Acid Breakdown
1. Phenylacetic acid transport via outer membrane porin
   Phenylacetic acid [extracellular space] <-> Phenylacetic acid [periplasm]
   Genes: WP_055023036.1 or WP_080914884.1 or WP_080915417.1

Gluconeogenesis
1. Pyruvate dehydrogenase (lipoamide), EC 1.2.4.1
   H+ + Pyruvate + Lipoamide -> CO2 + S-Acetyldihydrolipoamide  (cytosol)
   Genes: WP_055022943.1
2. Pyruvate dehydrogenase (dihydrolipoamide) reversible, EC 2.3.1.12
   CoA + S-Acetyldihydrolipoamide <-> Acetyl-CoA + Dihydrolipoamide  (cytosol)

Homogentisate Pathway
1. L-Phenylalanine,tetrahydrobiopterin:oxygen oxidoreductase (4-hydroxylating) Phenylalanine, tyrosine and tryptophan biosynthesis EC:1.14.16.1
   O2 + L-Phenylalanine + Tetrahydrobiopterin -> H2O + L-Tyrosine + 6,7-Dihydrobiopterin  (cytosol)
   Genes: WP_080915363.1

Respiration
1. Polyphosphate kinase
   ATP + Diphosphate -> ADP + Inorganic triphosphate  (cytosol)
   Genes: WP_080915512.1
2. Polyphosphate kinase
   ATP + Phosphate -> ADP + Diphosphate  (cytosol)
   Genes: WP_080915512.1

Alternate Carbon source
1. Raffinose hydrolase, EC 3.2.1.26
   H2O + Raffinose -> D-Fructose + Melibiose  (periplasm)

Secondary transporters
1. D sorbitol transport in via proton symport
   H+ [extracellular space] + D-Sorbitol [extracellular space] -> H+ [cytosol] + D-Sorbitol [cytosol]
   Genes: WP_080915244.1

Oxidoreduction of electron transfer metabolites
1. Succinyl-coA reductase (NADPH), EC 1.2.1.76
   H+ + NADPH + Succinyl-CoA <-> CoA + NADP+ + Succinic semialdehyde  (cytosol)
   Genes: WP_080915192.1

Aromatic Compound degradation
1. Succinyl:benzoate CoA transferase
   4 H+ + Succinyl-CoA + Benzoate <-> Succinate + Benzoyl-CoA  (cytosol)
   Genes: WP_080915750.1
2. Succinyl:4-hydroxybenzoate CoA transferase
   4-Hydroxybenzoate + Succinyl-CoA <-> Succinate + 4 hydroxybenoyl CoA  (cytosol)
   Genes: WP_080915750.1

FUM transport
1. Succinate:fumarate antiporter
   Succinate [cytosol] + Fumarate [extracellular space] <-> Fumarate [cytosol] + Succinate [extracellular space]
   Genes: WP_055022685.1

Phosphate and sulfur
1. Sulfite reductase  NADPH2, EC 1.8.1.2
   4 H+ + 3 NADPH + Sulfite -> 3 H2O + Hydrogen sulfide + 3 NADP+  (cytosol)
   Genes: WP_080915314.1 or WP_080917516.1

Lipopolysaccharide biosynthesis
1. DTDP-4-dehydrorhamnose reductase, EC 1.1.1.133
   DTDP-L-rhamnose + NADP+ <-> DTDP-4-dehydro-6-deoxy-L-mannose + H+ + NADPH  (cytosol)
   Genes: WP_080915285.1

Cofactor and Prosthetic Group Metabolism
1. Hydrogen peroxide reductase (thioredoxin), EC 1.11.1.16
   Hydrogen peroxide + Reduced thioredoxin -> 2 H2O + Oxidized thioredoxin  (cytosol)
   Genes: (WP_055025875.1 and WP_080916038.1) or (WP_055025875.1 and WP_080916954.1)

Aminosugar metabolism
1. UDP-N-acetyl-D-glucosamine 2-epimerase (Hydrolysis), EC 5.1.3.7
   H2O + UDP-N-acetyl-D-glucosamine -> N-Acetyl-D-mannosamine + H+ + UDP  (cytosol)
   Genes: WP_080915274.1

Xylan Metabolism
1. Xylanase (endo-acting) (extracellular)
   H2O + Xylan (12 backbone units, 3 glcur side chain) -> Xylan (4 backbone units, 1 glcur side chain) + Xylan (8 backbone units, 2 glcur side chain)  (extracellular space)
   Genes: WP_080915700.1 or WP_080917284.1
2. Xylanase (endo-acting) (extracellular)
   H2O + Xylan (8 backbone units, 2 glcur side chain) -> 2 Xylan (4 backbone units, 1 glcur side chain)  (extracellular space)
   Genes: WP_080915700.1 or WP_080917284.1